Organism: Mus musculus (translated from human by orthology)

Regulation collected from pathway and interaction resources:
1. Shoc2 (Leucine-rich repeat protein SHOC-2) activates [this gene product] [HINT, SIGNOR; PMID 35768504, 35830882, 35831509, 36175670, 10783161]
2. Raf1 (RAF proto-oncogene serine/threonine-protein kinase) acts on [this gene product] [DIP, HINT, HPRD, PhosphoPoint; PMID 20080631, 10498616]
3. Fnta (Protein farnesyltransferase/geranylgeranyltransferase type-1 subunit alpha) activates [this gene product] [SIGNOR; PMID 24294527]
4. Fntb (Protein farnesyltransferase subunit beta) activates [this gene product] [SIGNOR; PMID 24294527]
5. Signalling regulators without a cited paper, each activates [this gene product]: Arhgap35, Gata1, Hgf [KEGG]; Il9, Prkca, Prkcb, Prkcg, Rasgrf2, Rasgrp1, Rasgrp3, Rasgrp4, Sos2 [Wang]; Rasgrf1, Rasgrp2, Sos1 [KEGG, Wang]
6. Signalling regulators without a cited paper, each inhibits [this gene product]: Nf1, Rasa1, Rasa2 [Wang]
7. Ar (Androgen receptor) regulates transcription of [this gene product] [HTRIdb; PMID 20610535]
8. Transcription factors without a cited paper, each regulates transcription of [this gene product]: E2f1 [ENCODE-proximal, PAZAR, RegNetwork, TRED, DoRothEA confidence A]
9. Binding partners, no direction known: Ralgds [BioGRID, HINT, HPRD; PMID 9400994, 10498616]

Target: Mras
Identifier: O08989
Protein name: Ras-related protein M-Ras